TRNA-queuosine biosynthesis in Candidatus Competibacter denitrificans Run_A_D11

Class: tRNA modification. Proteins placed by automatic annotation (unreviewed entries).

Member: tRNA-guanosine(34) preQ1 transglycosylase (EC 2.4.2.29). Genes: tgt (BN873_150269, W6M202)
  7-aminomethyl-7-carbaguanine + guanosine(34) in tRNA = 7-aminomethyl-7-carbaguanosine(34) in tRNA + guanine [RHEA:24104]
Member: S-adenosylmethionine:tRNA ribosyltransferase-isomerase (EC 2.4.99.17). Genes: queA (BN873_340075, W6M7X1)
  7-aminomethyl-7-carbaguanosine(34) in tRNA + S-adenosyl-L-methionine = epoxyqueuosine(34) in tRNA + adenine + L-methionine + 2 H(+) [RHEA:32155]
Member: epoxyqueuosine reductase (EC 1.17.99.6). Genes: queG (BN873_230034, W6M5W9)
  epoxyqueuosine(34) in tRNA + AH2 = queuosine(34) in tRNA + A + H2O [RHEA:32159]
